Phosphatidylglycerol biosynthesis in Peptostreptococcus stomatis DSM 17678

Class: Phospholipid metabolism. Proteins placed by automatic annotation (unreviewed entries).

Sub-pathway: phosphatidylglycerol from CDP-diacylglycerol
Step 1 of 2: CDP-diacylglycerol--glycerol-3-phosphate 1-phosphatidyltransferase (EC 2.7.8.5). Genes: pgsA (HMPREF0634_0125, E0E480)
  a CDP-1,2-diacyl-sn-glycerol + sn-glycerol 3-phosphate = a 1,2-diacyl-sn-glycero-3-phospho-(1'-sn-glycero-3'-phosphate) + CMP + H(+) [RHEA:12593]
